KBase model GCF_000264495.1: Pantothenate and CoA biosynthesis
Organism: Thermogladius calderae 1633
12 reactions and 4 genes.
The model file names no subsystems; reactions are grouped by the subsystem or pathway that their identifiers have in BiGG, VMH, KEGG or MetaCyc, so a group may be only a fragment of its pathway.

reaction | equation | compartment | EC | gene rule | PMID
(R)-Pantoate:NADP+ 2-oxidoreductase | NADP + Pantoate <=> NADPH + H+ + 2-Dehydropantoate | cytosol | 1.1.1.169 | TCELL_RS05675 | -
5,10-Methylenetetrahydrofolate:3-methyl-2-oxobutanoate hydroxymethyltransferase | H2O + 3-Methyl-2-oxobutanoate + 5-10-Methylenetetrahydrofolate <=> Tetrahydrofolate + 2-Dehydropantoate | cytosol | 2.1.2.11 | panB | -
2,3-Dihydroxy-3-methylbutanoate:NADP+ oxidoreductase (isomerizing) | NADPH + H+ + ALCTT => NADP + 2,3-Dihydroxy-isovalerate | cytosol | 1.1.1.86 | - | -
2,3-Dihydroxy-3-methylbutanoate hydro-lyase | 2,3-Dihydroxy-isovalerate => H2O + 3-Methyl-2-oxobutanoate | cytosol | 4.2.1.9 | - | -
Pantothenate amidohydrolase | beta-Alanine + Pantoate => H2O + PAN | cytosol | 3.5.1.22 | - | -
ATP:pantothenate 4'-phosphotransferase | ATP + PAN => ADP + H+ + 4-phosphopantothenate | cytosol | 2.7.1.33 | - | -
(R)-4'-Phosphopantothenate:L-cysteine ligase | CTP + L-Cysteine + 4-phosphopantothenate => PPi + CMP + 2 H+ + (R)-4'-Phosphopantothenoyl-L-cysteine | cytosol | 6.3.2.5 | coaBC | -
N-[(R)-4'-Phosphopantothenoyl]-L-cysteine carboxy-lyase | H+ + (R)-4'-Phosphopantothenoyl-L-cysteine => CO2 + Phosphopantetheine | cytosol | 4.1.1.36 | coaBC | -
[Acyl-carrier-protein] 4'-pantetheine-phosphohydrolase | 2 H+ + Phosphopantetheine + apo-ACP => H2O + ACP | cytosol | 3.1.4.14 | - | -
Dephospho-CoA nucleotidohydrolase | AMP + 2 H+ + Phosphopantetheine => H2O + Dephospho-CoA | cytosol | 3.6.1.9 | - | -
ATP:dephospho-CoA 3'-phosphotransferase | ATP + Dephospho-CoA => ADP + CoA + H+ | cytosol | 2.7.1.24 | TCELL_RS00395 | -
(R)-4'-Phosphopantothenate:L-cysteine ligase | ATP + L-Cysteine + 4-phosphopantothenate => PPi + AMP + 2 H+ + (R)-4'-Phosphopantothenoyl-L-cysteine | cytosol | 6.3.2.5, 6.3.2.51 | coaBC | -